L-kynurenine degradation in Caballeronia glebae

Class: Amino-acid degradation. Proteins placed by automatic annotation (unreviewed entries).

Sub-pathway: L-alanine and anthranilate from L-kynurenine
Step 1 of 1: kynureninase (EC 3.7.1.3). Genes: kynU (AWB82_02301, A0A158AIF0)
  L-kynurenine + H2O = anthranilate + L-alanine + H(+) [RHEA:16813]
  3-hydroxy-L-kynurenine + H2O = 3-hydroxyanthranilate + L-alanine + H(+) [RHEA:25143]
